7,8-dihydroneopterin triphosphate biosynthesis in Sphingomonas ginsenosidimutans

Class: Cofactor biosynthesis. Proteins placed by automatic annotation (unreviewed entries).

Sub-pathway: 7,8-dihydroneopterin triphosphate from GTP
Step 1 of 1: GTP cyclohydrolase I (EC 3.5.4.16). Genes: folE (COA17_02500, A0A2A4HZN2)
  GTP + H2O = 7,8-dihydroneopterin 3'-triphosphate + formate + H(+) [RHEA:17473]
